Pathway: RNA degradation - Aeromonas dhakensis
KEGG pathway adh03018
Organism: Aeromonas dhakensis (Prokaryotes > Bacteria > other Gammaproteobacteria > Aeromonas)
The steps and any description are KEGG's general ones. This genome's genes are matched to them by orthology.
Class: Genetic Information Processing > Folding, sorting and degradation

Genes
CK627_07170: RNA pyrophosphohydrolase [K08311; EC 3.6.1.-]
CK627_14960: ribonuclease E [K08300; EC 3.1.26.12]
CK627_04230: ATP-dependent RNA helicase RhlB [K03732; EC 5.6.2.7]
CK627_08040: enolase [K01689; EC 4.2.1.11]
pnp (CK627_09255): polyribonucleotide nucleotidyltransferase [K00962; EC 2.7.7.8]
CK627_06975: DEAD/DEAH box helicase [K11927; EC 5.6.2.7]
CK627_07610: DEAD/DEAH box helicase [K11927; EC 5.6.2.7]
CK627_12260: RNA helicase [K11927; EC 5.6.2.7]
CK627_15600: RNA helicase [K11927; EC 5.6.2.7]
CK627_15905: ATP-dependent RNA helicase RhlE [K11927; EC 5.6.2.7]
rnr (CK627_07325): ribonuclease R [K12573; EC 3.1.13.1]
CK627_12600: ATP-dependent RNA helicase [K05592; EC 5.6.2.7]
CK627_02900: ATP-dependent DNA helicase RecQ [K03654; EC 5.6.2.4]
CK627_16070: recombinase RecQ [K03654; EC 5.6.2.4]
rho (CK627_04240): transcription termination factor Rho [K03628]
pfkA (CK627_15785): 6-phosphofructokinase [K00850; EC 2.7.1.11]
CK627_10875: molecular chaperone DnaK [K04043]
groL (CK627_08295): chaperonin GroEL [K04077; EC 5.6.1.7]
hfq (CK627_01220): RNA chaperone Hfq [K03666]
CK627_21595: RNA chaperone Hfq [K03666]
ppk1 (CK627_11655): polyphosphate kinase 1 [K00937; EC 2.7.4.1]
ppk2 (CK627_17660): polyphosphate kinase 2 [K22468; EC 2.7.4.34]
pcnB (CK627_22120): polynucleotide adenylyltransferase PcnB [K00970; EC 2.7.7.19]
